MapMan bin: Nutrient uptake > nitrogen assimilation > nitrate uptake system > transcriptional repressor (NIGT)
Species: Chenopodium quinoa
Database: MapMan bin assignment (PLAZA 5.0)
Identifier: 25.1.2.3
Parent bin: Nutrient uptake > nitrogen assimilation > nitrate uptake system

Genes assigned to this bin (1):
- LOC110691257 (transcription factor HHO3-like)
